Arginine and proline metabolism - Acholeplasma hippikon
KEGG pathway ahk00330
Organism: Acholeplasma hippikon (Prokaryotes > Bacteria > Mycoplasmatota > Acholeplasma)
Derived from the reference map by orthology, which does not show that the pathway is active here.
Only part of this genome's gene assignments is listed here.
Class: Metabolism > Amino acid metabolism

[Polyamine biosynthesis, arginine => agmatine => putrescine => spermidine (module M00133, partly present)]
Step 1: L-Arginine => Agmatine. L-Arginine <=> Agmatine + CO2 (R00566, EC 4.1.1.19). Catalysed by arginine decarboxylase: speA (NCTC10172_01163).
Step 2: Agmatine => Putrescine. Agmatine + H2O <=> Putrescine + Urea (R01157, EC 3.5.3.11). Catalysed by agmatinase: speB (NCTC10172_01164).
Step 3: New starting compound: S-Adenosyl-L-methionine => S-Adenosylmethioninamine. Reaction R00178.
Step 4: S-Adenosylmethioninamine + Putrescine => Spermidine. Reaction R01920.

[Further reactions]
  N4-Acetylaminobutanal => 4-Acetamidobutanoate. N4-Acetylaminobutanal + NAD+ + H2O <=> 4-Acetamidobutanoate + NADH + H+ (R05050, EC 1.2.1.3). Catalysed by aldehyde dehydrogenase (NAD+): calB (NCTC10172_00158).
  (S)-1-Pyrroline-5-carboxylate <=> L-Proline. L-Proline + NADP+ <=> (S)-1-Pyrroline-5-carboxylate + NADPH + H+ (R01251, EC 1.5.1.2). Catalysed by pyrroline-5-carboxylate reductase: proC (NCTC10172_00327).
  (S)-1-Pyrroline-5-carboxylate <=> L-Proline. L-Proline + NAD+ <=> (S)-1-Pyrroline-5-carboxylate + NADH + H+ (R01248, EC 1.5.1.2). Catalysed by pyrroline-5-carboxylate reductase: proC.
  4-Aminobutyraldehyde => 4-Aminobutanoate. 4-Aminobutyraldehyde + NADP+ + H2O <=> 4-Aminobutanoate + NADPH + H+ (R01986, EC 1.2.1.3). Catalysed by aldehyde dehydrogenase (NAD+): calB.
  4-Aminobutyraldehyde => 4-Aminobutanoate. 4-Aminobutyraldehyde + NAD+ + H2O <=> 4-Aminobutanoate + NADH + H+ (R02549, EC 1.2.1.3). Catalysed by aldehyde dehydrogenase (NAD+): calB.
  Putrescine => N-Acetylputrescine. Acetyl-CoA + Putrescine <=> CoA + N-Acetylputrescine (R01154, EC 2.3.1.57). Catalysed by diamine N-acetyltransferase: bltD (NCTC10172_00726).
  L-1-Pyrroline-3-hydroxy-5-carboxylate => Hydroxyproline. Hydroxyproline + NAD+ <=> L-1-Pyrroline-3-hydroxy-5-carboxylate + NADH + H+ (R03291, EC 1.5.1.2). Catalysed by pyrroline-5-carboxylate reductase: proC.
  L-1-Pyrroline-3-hydroxy-5-carboxylate => Hydroxyproline. Hydroxyproline + NADP+ <=> L-1-Pyrroline-3-hydroxy-5-carboxylate + NADPH + H+ (R03293, EC 1.5.1.2). Catalysed by pyrroline-5-carboxylate reductase: proC.
